EMBL GEMs Alistipes inops 627: Valine, leucine, and isoleucine metabolism
Organism: Alistipes inops 627
4 reactions and 2 genes.
The model file names no subsystems; reactions are grouped by the subsystem or pathway that their identifiers have in BiGG, VMH, KEGG or MetaCyc, so a group may be only a fragment of its pathway.

- 2-Oxoglutarate + L-Isoleucine <=> (S)-3-Methyl-2-oxopentanoate + L-Glutamate in the cytosol. Isoleucine transaminase (EC 2.6.1.42), encoded by WP_022064271.1.
- 2-Oxoglutarate + L-Leucine <=> 4-Methyl-2-oxopentanoate + L-Glutamate in the cytosol. Leucine transaminase (EC 2.6.1.67), encoded by WP_022064271.1.
- 2-Oxoglutarate + L-Valine <=> 3-Methyl-2-oxobutanoate + L-Glutamate in the cytosol. Valine transaminase (EC 2.6.1.6), encoded by WP_022064271.1.
- L-Threonine => 2-Oxobutanoate + Ammonium in the cytosol. L-threonine deaminase (EC 4.3.1.19), encoded by WP_022063171.1.